# Exopolysaccharide biosynthesis - Fulvivirga maritima
KEGG pathway fmm00543
Organism: Fulvivirga maritima (Prokaryotes > Bacteria > Bacteroidota > Fulvivirga)
Derived from the reference map by orthology, which does not show that the pathway is active here.
Class: Metabolism > Glycan biosynthesis and metabolism

Genes
  LVD15_10875: undecaprenyl/decaprenyl-phosphate alpha-N-acetylglucosaminyl 1-phosphate transferase [K02851; EC 2.7.8.33, 2.7.8.35]
  LVD15_05745: MBOAT family protein [K19294]
  LVD15_05880: hypothetical protein [K00640; EC 2.3.1.30]
  LVD15_14785: serine acetyltransferase [K00640; EC 2.3.1.30]
  LVD15_19665: polysaccharide pyruvyl transferase family protein [K16563]
  LVD15_16175: polysaccharide pyruvyl transferase family protein [K25913]
